A KEGG organism pathway
Organism: Streptomyces cyclosori cg36
Projected from a reference pathway through KEGG orthologs, so not all of it need apply to this organism.
Only part of this genome's gene assignments is listed here.

[Reactions]
  L-Glutamate <=> Ammonia + 2-Oxoglutarate. L-Glutamate + NADP+ + H2O <=> 2-Oxoglutarate + Ammonia + NADPH + H+ (R00248, EC 1.4.1.13). Catalysed by glutamate synthase (NADPH) large chain: gltB (AB5J87_26010).
  L-Glutamine + 2-Oxoglutarate => L-Glutamate. 2 L-Glutamate + NADP+ <=> L-Glutamine + 2-Oxoglutarate + NADPH + H+ (R00114, EC 1.4.1.13). Catalysed by glutamate synthase (NADPH) large chain: gltB.

This pathway is Alanine, aspartate and glutamate metabolism - Streptomyces cyclosori cg36.
KEGG pathway aliq00250
Class: Metabolism > Amino acid metabolism
